IMP biosynthesis via salvage pathway in Obba rivulosa

Class: Purine metabolism. Proteins placed by automatic annotation (unreviewed entries).

Other members. Genes: OBBRIDRAFT_791080 (A0A8E2AYF5)
